Riboflavin metabolism - Candidatus Phaeomarinibacter ectocarpi
KEGG pathway pect00740
Organism: Candidatus Phaeomarinibacter ectocarpi (Prokaryotes > Bacteria > Alphaproteobacteria > Phaeomarinibacter)
Derived from the reference map by orthology, which does not show that the pathway is active here.
Only part of this genome's gene assignments is listed here.
Class: Metabolism > Metabolism of cofactors and vitamins

[Riboflavin biosynthesis, plants and bacteria, GTP => riboflavin/FMN/FAD (module M00125, partly present)]
1. GTP => 2,5-Diamino-6-(5-phospho-D-ribosylamino)pyrimidin-4(3H)-one. GTP + 4 H2O <=> Formate + 2,5-Diamino-6-(5-phospho-D-ribosylamino)pyrimidin-4(3H)-one + 2 Orthophosphate (R00425, EC 3.5.4.25). Catalysed by 3,4-dihydroxy 2-butanone 4-phosphate synthase / GTP cyclohydrolase II: BN1012_Phect3134.
2. 2,5-Diamino-6-(5-phospho-D-ribosylamino)pyrimidin-4(3H)-one => 5-Amino-6-(5'-phosphoribosylamino)uracil. 2,5-Diamino-6-(5-phospho-D-ribosylamino)pyrimidin-4(3H)-one + H2O <=> 5-Amino-6-(5'-phosphoribosylamino)uracil + Ammonia (R03459, EC 3.5.4.26). Catalysed by diaminohydroxyphosphoribosylaminopyrimidine deaminase / 5-amino-6-(5-phosphoribosylamino)uracil reductase: BN1012_Phect3136.
3. 5-Amino-6-(5'-phosphoribosylamino)uracil => 5-Amino-6-(5'-phospho-D-ribitylamino)uracil. 5-Amino-6-(5'-phospho-D-ribitylamino)uracil + NADP+ <=> 5-Amino-6-(5'-phosphoribosylamino)uracil + NADPH + H+ (R03458, EC 1.1.1.193). Catalysed by diaminohydroxyphosphoribosylaminopyrimidine deaminase / 5-amino-6-(5-phosphoribosylamino)uracil reductase: BN1012_Phect3136.
4. 5-Amino-6-(5'-phospho-D-ribitylamino)uracil => 5-Amino-6-(1-D-ribitylamino)uracil. Reaction R07280.
5. New starting compound: D-Ribulose 5-phosphate => L-3,4-Dihydroxybutan-2-one 4-phosphate. D-Ribulose 5-phosphate <=> L-3,4-Dihydroxybutan-2-one 4-phosphate + Formate (R07281, EC 4.1.99.12). Catalysed by 3,4-dihydroxy 2-butanone 4-phosphate synthase / GTP cyclohydrolase II: BN1012_Phect3134.
6. 5-Amino-6-(1-D-ribitylamino)uracil + L-3,4-Dihydroxybutan-2-one 4-phosphate => 6,7-Dimethyl-8-(D-ribityl)lumazine. 5-Amino-6-(1-D-ribitylamino)uracil + L-3,4-Dihydroxybutan-2-one 4-phosphate <=> 6,7-Dimethyl-8-(D-ribityl)lumazine + 2 H2O + Orthophosphate (R04457, EC 2.5.1.78). Catalysed by 6,7-dimethyl-8-ribityllumazine synthase: BN1012_Phect3133.
7. 6,7-Dimethyl-8-(D-ribityl)lumazine => Riboflavin. 2 6,7-Dimethyl-8-(D-ribityl)lumazine <=> Riboflavin + 5-Amino-6-(1-D-ribitylamino)uracil (R00066, EC 2.5.1.9). Catalysed by riboflavin synthase: BN1012_Phect3135.
8. Riboflavin => FMN. ATP + Riboflavin <=> ADP + FMN (R00549, EC 2.7.1.26). Catalysed by riboflavin kinase / FMN adenylyltransferase: BN1012_Phect2164.
9. FMN => FAD. ATP + FMN <=> Diphosphate + FAD (R00161, EC 2.7.7.2). Catalysed by riboflavin kinase / FMN adenylyltransferase: BN1012_Phect2164.

[Further reactions]
- FMN => Reduced FMN. Reduced FMN + NADP+ <=> FMN + NADPH + H+ (R05706, EC 1.5.1.38). Catalysed by FMN reductase: BN1012_Phect1778.
